Phospholipid biosynthesis in Halomicrobium mukohataei DSM 12286

Genome GCF_000023965.1 (Euryarchaeota); 3 of 8 orthologous groups present.

- CdsA, CDP-diglyceride synthetase (COG0575; EC 2.7.7.41): HMUK_RS05280 (WP_015762079.1, 181 aa)
- Cls, Phosphatidylserine/phosphatidylglycerophosphate/cardiolipin synthase (COG1502; EC 2.7.8.8): HMUK_RS09130 (WP_015762861.1, 536 aa)
- PgsA, Phosphatidylglycerophosphate synthase (COG0558; EC 2.7.8.5): HMUK_RS11455 (WP_015763327.1, 202 aa)
Not found in this genome: PlsB (COG2937), PlsC (COG0204), Psd (COG0688), PgpA (COG1267), PgpB (COG0671)
